Dolichyl-diphosphooligosaccharide biosynthesis

Organism: Zoysia japonica
Source: Plant Reactome R-ZJA-1119573; GO: oligosaccharide biosynthetic process (GO:0009312)

Inferred computationally, by protein orthology, from the curated rice pathway; names of forms and residue numbers follow that pathway's proteins.

Part of: Carbohydrate metabolism

Steps, following the curated links (steps without a link are placed after those that make their inputs):

Reaction 1: (mannosyl)8-(N-acetylglucosaminyl)2-diphosphodolichol+dolichyl beta-D-mannosyl phosphate->(mannosyl)9-(N-acetylglucosaminyl)2-diphosphodolichol+dolichyl-phosphate
Reaction: (mannosyl)8-(N-acetylglucosaminyl)2-diphosphodolichol + dolichyl beta-D-mannosyl phosphate → (mannosyl)9-(N-acetylglucosaminyl)2-diphosphodolichol + dolichyl-phosphate
Takes place in: cytosol
Catalysed by: Zjn_sc00041.1.g01520.1.sm.mkhc
Next: step 2

Reaction 2: (mannosyl)9-(N-acetylglucosaminyl)2-diphosphodolichol+dolichyl beta-D-glucosyl phosphate->glucosyl-(mannosyl)9-(N-acetylglucosaminyl)2-diphosphodolichol+dolichyl-phosphate
Reaction: (mannosyl)9-(N-acetylglucosaminyl)2-diphosphodolichol + DbGP → glucosyl-(mannosyl)9-(N-acetylglucosaminyl)2-diphosphodolichol + dolichyl-phosphate
Takes place in: cytosol
Catalysed by: Homologues of CSLA6 - cellulose synthase-like family A; mannan synthase (LOC_OS02G51060.1)
Where:
  DbGP = dolichyl beta-D-glucosyl phosphate
  Homologues of CSLA6 - cellulose synthase-like family A; mannan synthase (LOC_OS02G51060.1) = any of Zjn_sc00012.1.g08880.1.sm.mkhc, Zjn_sc00045.1.g01770.1.am.mkhc, Zjn_sc00009.1.g10740.1.sm.mkhc, Zjn_sc00003.1.g11160.1.sm.mk, Zjn_sc00013.1.g05640.1.sm.mkhc, Zjn_sc00014.1.g05780.1.sm.mkhc, Zjn_sc00069.1.g01150.1.sm.mk, Zjn_sc00069.1.g01170.1.am.mk, Zjn_sc00089.1.g00200.1.am.mk, Zjn_sc00110.1.g00630.1.am.mk, Zjn_sc00033.1.g01810.1.sm.mk, Zjn_sc00001.1.g02950.1.sm.mkhc, Zjn_sc00039.1.g02630.1.sm.mk, Zjn_sc00086.1.g02120.1.sm.mkhc, Zjn_sc00027.1.g05020.1.sm.mkhc, Zjn_sc00041.1.g00660.1.am.mk
Next: step 3

Reaction 3: glucosyl-(mannosyl)9-(N-acetylglucosaminyl)2-diphosphodolichol+dolichyl beta-D-glucosyl phosphate->(glucosyl)2(mannosyl)9-(N-acetylglucosaminyl)2-diphosphodolichol+dolichyl-phosphate
Reaction: glucosyl-(mannosyl)9-(N-acetylglucosaminyl)2-diphosphodolichol + DbGP → (glucosyl)2(mannosyl)9-(N-acetylglucosaminyl)2-diphosphodolichol + dolichyl-phosphate
Takes place in: cytosol
Catalysed by: Homologues of CSLA6 - cellulose synthase-like family A; mannan synthase (LOC_OS02G51060.1)

Reaction 4: mannosyl-(N-acetylglucosaminyl)2-diphosphodolichol+GDP-D-mannose->(mannosyl)2-(N-acetylglucosaminyl)2-diphosphodolichol+GDP
Reaction: mannosyl-(N-acetylglucosaminyl)2-diphosphodolichol + GDP-Man → (mannosyl)2-(N-acetylglucosaminyl)2-diphosphodolichol + GDP
Takes place in: cytosol
Catalysed by: Zjn_sc00041.1.g01520.1.sm.mkhc, GDP-Man:Man(1)GlcNAc(2)-PP-Dol alpha-1,3-mannosyltransferase activity (EC 2.4.1.132)
Where:
  GDP-Man = GDP-alpha-D-mannose(2-)
Next: step 5

Reaction 5: (mannosyl)2-(N-acetylglucosaminyl)2-diphosphodolichol+GDP-D-mannose->(mannosyl)3-(N-acetylglucosaminyl)2-diphosphodolichol+GDP
Reaction: (mannosyl)2-(N-acetylglucosaminyl)2-diphosphodolichol + GDP-Man → (mannosyl)3-(N-acetylglucosaminyl)2-diphosphodolichol + GDP
Takes place in: cytosol
Catalysed by: Zjn_sc00041.1.g01520.1.sm.mkhc

Reaction 6: (mannosyl)6-(N-acetylglucosaminyl)2-diphosphodolichol+dolichyl beta-D-mannosyl phosphate->(mannosyl)7-(N-acetylglucosaminyl)2-diphosphodolichol+dolichyl-phosphate
Reaction: (mannosyl)6-(N-acetylglucosaminyl)2-diphosphodolichol + dolichyl beta-D-mannosyl phosphate → (mannosyl)7-(N-acetylglucosaminyl)2-diphosphodolichol + dolichyl-phosphate
Takes place in: cytosol
Catalysed by: Zjn_sc00041.1.g01520.1.sm.mkhc

Reaction 7: UDP-N-acetylglucosamine--dolichyl-phosphate N-acetylglucosaminephosphotransferase
Reaction: dolichyl-phosphate + UDP-GlcNAc → N-acetylglucosaminyl-diphosphodolichol + UMP
Takes place in: cytosol
Catalysed by: Homologues of UDP-N-acetylglucosamine--dolichyl-phosphate N-acetylglucosaminephosphotransferase (LOC_OS07G46640.1), UDP-N-acetylglucosamine-dolichyl-phosphate N-acetylglucosaminephosphotransferase activity (EC 2.7.8.15)
Where:
  UDP-GlcNAc = UDP-N-acetyl-alpha-D-glucosamine(2-)
  UMP = uridine 5'-monophosphate(2-)
  Homologues of UDP-N-acetylglucosamine--dolichyl-phosphate N-acetylglucosaminephosphotransferase (LOC_OS07G46640.1) = any of Zjn_sc00044.1.g04080.1.am.mkhc, Zjn_sc00001.1.g01670.1.am.mkhc

Genes (19): Zjn_sc00001.1.g01670.1.am.mkhc, Zjn_sc00001.1.g02950.1.sm.mkhc, Zjn_sc00003.1.g11160.1.sm.mk, Zjn_sc00009.1.g10740.1.sm.mkhc, Zjn_sc00012.1.g08880.1.sm.mkhc, Zjn_sc00013.1.g05640.1.sm.mkhc, Zjn_sc00014.1.g05780.1.sm.mkhc, Zjn_sc00027.1.g05020.1.sm.mkhc, Zjn_sc00033.1.g01810.1.sm.mk, Zjn_sc00039.1.g02630.1.sm.mk, Zjn_sc00041.1.g00660.1.am.mk, Zjn_sc00041.1.g01520.1.sm.mkhc, Zjn_sc00044.1.g04080.1.am.mkhc, Zjn_sc00045.1.g01770.1.am.mkhc, Zjn_sc00069.1.g01150.1.sm.mk, Zjn_sc00069.1.g01170.1.am.mk, Zjn_sc00086.1.g02120.1.sm.mkhc, Zjn_sc00089.1.g00200.1.am.mk, Zjn_sc00110.1.g00630.1.am.mk